# Nutrient uptake > sulfur assimilation > sulfite detoxification > sulfite oxidase

Organism: Cenchrus purpureus
Source: MapMan bin assignment (PLAZA 5.0)

Genes assigned to this bin (3):
- GWHGAORA037073
- GWHGAORA012112
- GWHGAORA012093

Identifier: 25.2.2.1
Parent bin: Nutrient uptake > sulfur assimilation > sulfite detoxification
